One subsystem of 280871.6 (emmamglass/ProbioticsAndWomensHealth), a genome-scale metabolic model of Mycolicibacterium llatzerense: 3 reactions and 5 genes.
The model file names no subsystems; reactions are grouped by the subsystem or pathway that their identifiers have in BiGG, VMH, KEGG or MetaCyc, so a group may be only a fragment of its pathway.
The model names genes by KEGG entries, such as mrh:MycrhN_5317. These are probably homologs, not this organism's own genes.

reaction | equation | compartment | EC | gene rule | PMID
Transketolase, Putative | D-fructose-6-phosphate + Glyceraldehyde3-phosphate <-> D-Erythrose4-phosphate + D-Xylulose5-phosphate | cytosol | 2.2.1.1 | mrh:MycrhN_5317 or apv:Apar_0129 or rfa:A3L23_04943 | -
Sedoheptulose 1,7-Bisphosphate D-Glyceraldehyde-3-Phosphate-Lyase | Glycerone-phosphate + D-Erythrose4-phosphate <-> Sedoheptulose 1,7-bisphosphate | cytosol | 4.1.2.-, 4.1.2.13 | msao:MYCSP_19995 | -
D-fructose-6-phosphate D-erythrose-4-phosphate-lyase (adding phosphate, acetyl-phosphate-forming) | 6-O-phosphonato-beta-D-fructofuranose + Phosphate -> H2O + Acetylphosphate + D-Erythrose4-phosphate | cytosol | 4.1.2.22 | msal:DSM43276_02290 | -

Genes: mrh:MycrhN_5317, apv:Apar_0129, rfa:A3L23_04943, msao:MYCSP_19995, msal:DSM43276_02290

Subsystem: Carbon fixation in photosynthetic organisms